MED31: predicted functional interactions
Reactome functional interaction network. Organism: Homo sapiens.

- MED31 has a predicted functional interaction (classifier score) with ASCC2 (0.91), CCNH (0.96), ELL2 (0.88), ERCC2 (0.94), GTF2A1 (0.98), GTF2A2 (0.94), GTF2B (0.98), GTF2E1 (0.92), GTF2E2 (0.92), GTF2F1 (0.94), GTF2H2 (0.94), GTF2H3 (0.94), GTF2H4 (0.90), ING2 (0.90), MED12L (0.92), MNAT1 (0.94), MRGBP (0.92), MTA3 (0.89), MXD1 (0.92), MXD4 (0.92), NFATC2 (0.89), POLR2A (0.96), POLR2E (0.90), POLR2F (0.90), POLR2G (0.91), POLR2I (0.90), PQBP1 (0.89), PRMT1 (0.89), RPAP2 (0.93), SAP30 (0.95), SAP30L (0.95), SSX5 (0.88), TADA2A (0.94), TADA2B (0.97), TAF1 (0.89), TAF10 (0.89), TAF11 (0.89), TAF12 (0.96), TAF13 (0.96), TAF4 (0.89), TAF5 (0.89), TAF6 (0.94), TAF7 (0.89), TAF9 (0.89), TBP (0.94), TCEANC (0.92), TGIF1 (0.89), TLE5 (0.89), UBE2B (0.90), ZFP1 (0.88), ZNF521 (0.88), ZNF76 (0.92), ZSCAN1 (0.91).